L-serine biosynthesis in Ixodes ricinus

Class: Amino-acid biosynthesis. Proteins placed by automatic annotation (unreviewed entries).

Sub-pathway: L-serine from 3-phospho-D-glycerate
Step 1 of 3: phosphoglycerate dehydrogenase (EC 1.1.1.95). Genes: A0A131Y3N1
  (2R)-3-phosphoglycerate + NAD(+) = 3-phosphooxypyruvate + NADH + H(+) [RHEA:12641]
Step 2 of 3: phosphoserine transaminase (EC 2.6.1.52). Genes: A0A090X8L7
  O-phospho-L-serine + 2-oxoglutarate = 3-phosphooxypyruvate + L-glutamate [RHEA:14329]
Step 2 of 3: phosphoserine transaminase (EC 2.6.1.52). Genes: A0A0K8RDF0, A0A131Y3N3
  O-phospho-L-serine + 2-oxoglutarate = 3-phosphooxypyruvate + L-glutamate [RHEA:14329]
  4-(phosphooxy)-L-threonine + 2-oxoglutarate = (R)-3-hydroxy-2-oxo-4-phosphooxybutanoate + L-glutamate [RHEA:16573]

Not placed at a step:
Other members. Genes: A0A131XXJ9
